Organism: Vreelandella songnenensis. Proteins placed by automatic annotation (unreviewed entries).

Sub-pathway: D-glycero-alpha-D-manno-heptose 7-phosphate and D-glycero-beta-D-manno-heptose 7-phosphate from sedoheptulose 7-phosphate
Step 1 of 1: D-sedoheptulose-7-phosphate isomerase (EC 5.3.1.28). Genes: gmhA (B0H98_101100, A0A2T0V7F4)
  2 D-sedoheptulose 7-phosphate = D-glycero-alpha-D-manno-heptose 7-phosphate + D-glycero-beta-D-manno-heptose 7-phosphate [RHEA:27489]

Pathway: D-glycero-D-manno-heptose 7-phosphate biosynthesis (carbohydrate biosynthesis) in Vreelandella songnenensis.
